Exchange and demand reactions in Paenibacillus pasadenensis DSM 19293
Subsystem of EMBL GEMs Paenibacillus pasadenensis DSM 19293, a genome-scale metabolic model of Paenibacillus pasadenensis DSM 19293. It holds 196 reactions.

Boundary reactions, extracellular space, both ways: (S)-Propane-1,2-diol; D-Glucose; H2O; H+; 2 Hydroxymethyl phenol; 2-Phosphoglycolate; L-Leucine; 3'-AMP; 3'-cmp; 3'-GMP; 3 Hydroxyphenylacetic acid; 3-Methylbutanoic acid; 3'-UMP; 4-Hydroxybenzaldehyde; Chloride; Dextrin; Starch; L-Arabinose; Alpha-L-Arabinan (3 subunits); L Arabinitol; 4-Aminobutanoate; Acetoacetate; Acetaldehyde; N-Acetyl-D-glucosamine; Acetate; Choline; Phosphate; Ammonium; Adenine; L-Malate; D-Alanyl-D-alanine; L-Asparagine; D-Alanine; L-Glutamine; L-Arginine; Cys-Gly; Maltose; Maltotriose; Starch n=1200 repeat units (300 repeat units amylose, 900 repeat units amylopectin, corresponds to potatoe starch); Amylose (n=300 repeat units, alpha-1,4-glc); D Arabinose; Fe3+; Arbutin; L-Lysine; L-Aspartate; L-Phenylalanine; Arsenite; Arsenate; Potassium; Cellobiose; Methanol; Alpha Methyl D glucoside; Beta Methylglucoside; Butanol; Butanesulfonate; Butanesulfonate; Butyrate (n-C4:0); Benzaldehyde; Benzoate; Calcium; 1,5-Diaminopentane; Cellulose (n=4 repeating units); Choline sulfate; N,N'-diacetylchitobiose; Citrate; Magnesium; Mn2+; Co2+; Zinc; Succinate; Formate; CO2; L-Carnitine; Cu2+; Cu+; O2; L-Glutamate; Diacetyl; Deoxyribose; Celluose (n=500 repeating units, beta-1,4 glc); D-Galacturonate; Ethanolamine; Ethanesulfonate; Ethanesulfonate; Ethanol; H2; Fe2+; Formamide; Fumarate; Sn-Glycero-3-phosphoethanolamine; D-Galactose; Galactomannan(n=4 repeat units mannose, alpha-1,4 man); Galactomannan (n=600 repeat units mannose, alpha-1,4 man); Galactomannan(n=6 repeat units mannose, alpha-1,4 man); D-Glucosamine; Reduced glutathione; Glucomannan (n=4 repeat units, glc beta-1,4 man); Glucomannan (n=600 repeat units, glc beta-1,4 man); Glucomannan (n=6 repeat units, glc beta-1,4 man); D Gluconate; D-Glucarate; D-Glucuronate; Beta-1,3/1,4-glucan (Barley, n=1500, Glc beta1->3,4 Glc); Beta-1,3/1,4-glucan (Barley, n=6, Glc beta1->3,4 Glc); Beta-1,3/1,4-glucan (Barley, n=4, Glc beta1->3,4 Glc); Glycerol 3-phosphate; Glycine betaine; Glycogen (n=1500 repeat units) (glc alpha 1,4/6 glc); Glycerol; Oxidized glutathione; Hydrogen peroxide; Guanine; Hydrogen sulfide; 3-hydroxycinnamic acid; Protoheme; Hexanesulfonate; 4-Hydroxyphenylacetate; Hydroquinone; Hypoxanthine; Taurine; L-Isoleucine; Isethionic acid; Isethionate; Alpha L Arabinan; Lactose; L-Cysteate; Laminaribiose; Laminarin (n=30 repeat units, beta -1,3 glc); Maltoheptaose; D-Mannose; Mannotetraose; Two linked disacharide pentapeptide murein units (uncrosslinked, middle of chain); Two disacharide linked murein units, pentapeptide crosslinked tetrapeptide (A2pm->D-ala) (middle of chain); Two disacharide linked murein units, pentapeptide corsslinked tripeptide (A2pm->A2pm) (middle of chain); Three linked disacharide pentapeptide murein units (uncrosslinked, middle of chain); Three disacharide linked murein units (pentapeptide crosslinked tetrapeptide (A2pm->D-ala) tetrapeptide corsslinked tetrapeptide (A2pm->D-ala)) (middle of chain); Two disacharide linked murein units, tetrapeptide corsslinked tetrapeptide (A2pm->D-ala) (middle of chain); Three disacharide linked murein units (tetrapeptide crosslinked tetrapeptide (A2pm->D-ala) & tetrapeptide corsslinked tetrapeptide (A2pm->D-ala)) (middle of chain); Two linked disacharide pentapeptide and tetrapeptide murein units (uncrosslinked, middle of chain); Two linked disacharide tetrapeptide murein units (uncrosslinked, middle of chain); Two linked disacharide tetrapeptide and tripeptide murein units (uncrosslinked, middle of chain); Two linked disacharide pentapeptide and tripeptide murein units (uncrosslinked, middle of chain); Melibiose; L-Methionine; L Methionine S oxide; D-Mannitol; Molybdate; Undecaprenyl-diphospho-N-acetylmuramoyl-(N-acetylglucosamine)-L-ala-D-glu-meso-2,6-diaminopimeloyl-D-ala-D-ala; Undecaprenyl diphosphate; Methanesulfonate.

Boundary reactions, extracellular space, both ways: Nitrite; Nitrate; Oxaloacetate; Undecaprenyl diphosphate galactose-rhamnose-mannose-abequose-acetyl; Orotate; Phenylacetic acid; (R)-Pantothenate; Propionate (n-C3:0); Phenylpropanoate; L-Prolinylglycine; Pullulan (n=1200 repeat units, alpha-1,4 and alph-1,6 bounds); Pyruvate; Sulfate; Urate; L-Tyrosine; L-Valine; Raffinose; Spermidine; D-Ribose; L-Rhamnose; Salmochelin-S4-Fe-III; Salmochelin-S4; Salicin; D-Sorbitol; Sulfite; Sulfur; Sulfoacetate; Sulfoacetate; Trimethylamine; Trimethylamine N-oxide; Toluene; Thiosulfate; Undecaprenyl phosphate; Uracil; Xanthine; Xylan (12 backbone units, 3 glcur side chain); Xylan (4 backbone units, 1 glcur side chain); Xylan (8 backbone units, 2 glcur side chain); D-Xylose; L-Xylulose.

Boundary reactions, cytosol, leaves the system: 2-Octaprenyl-6-hydroxyphenol; 4-Hydroxy-benzyl alcohol; 5'-deoxyribose; Lipoate (protein bound); Molybdate; Siroheme.